Pathway: Butanoate metabolism - Halichoeres trimaculatus (threespot wrasse)
KEGG pathway htc00650
Organism: Halichoeres trimaculatus (threespot wrasse) (Eukaryotes > Animals > Fishes > other Teleostei)
The steps and any description are KEGG's general ones. This genome's genes are matched to them by orthology.
Only part of this genome's gene assignments is listed here.
Class: Metabolism > Carbohydrate metabolism

## GABA (gamma-Aminobutyrate) shunt (module M00027, complete in this genome)
1) L-Glutamate => 4-Aminobutanoate. L-Glutamate <=> 4-Aminobutanoate + CO2 (R00261, EC 4.1.1.15). Catalysed by glutamate decarboxylase: 141804260, gad2 (141807322), 141808351.
2) 4-Aminobutanoate <=> Succinate semialdehyde. 4-Aminobutanoate + 2-Oxoglutarate <=> Succinate semialdehyde + L-Glutamate (R01648, EC 2.6.1.19). Catalysed by 4-aminobutyrate aminotransferase / (S)-3-amino-2-methylpropionate transaminase: abat (141809209).
3) Succinate semialdehyde => Succinate. Succinate semialdehyde + NAD+ + H2O <=> Succinate + NADH + H+ (R00713, EC 1.2.1.24). Catalysed by succinate-semialdehyde dehydrogenase: aldh5a1 (141800419).

## Ketone body biosynthesis, acetyl-CoA => acetoacetate/3-hydroxybutyrate/acetone (module M00088, partly present)
1) Acetyl-CoA <=> Acetoacetyl-CoA. 2 Acetyl-CoA <=> CoA + Acetoacetyl-CoA (R00238, EC 2.3.1.9). Catalysed by acetyl-CoA C-acetyltransferase: acat1 (141791311), acat2 (141801852).
2) Acetoacetyl-CoA + Acetyl-CoA => (S)-3-Hydroxy-3-methylglutaryl-CoA. (S)-3-Hydroxy-3-methylglutaryl-CoA + CoA <=> Acetyl-CoA + H2O + Acetoacetyl-CoA (R01978, EC 2.3.3.10). Catalysed by hydroxymethylglutaryl-CoA synthase: hmgcs1 (141805888).
3) (S)-3-Hydroxy-3-methylglutaryl-CoA => Acetoacetate + Acetyl-CoA. (S)-3-Hydroxy-3-methylglutaryl-CoA <=> Acetyl-CoA + Acetoacetate (R01360, EC 4.1.3.4). Catalysed by hydroxymethylglutaryl-CoA lyase: hmgcll1 (141794792), hmgcl (141806536).
4) Acetoacetate <=> (R)-3-Hydroxybutanoate. (R)-3-Hydroxybutanoate + NAD+ <=> Acetoacetate + NADH + H+ (R01361, EC 1.1.1.30). Catalysed by 3-hydroxybutyrate dehydrogenase: bdh1 (141807153).
5) From the product of step 3: Acetoacetate => Acetone. Reaction R01366.

## Further reactions
Acetoacetate <=> Acetoacetyl-CoA. Succinyl-CoA + Acetoacetate <=> Succinate + Acetoacetyl-CoA (R00410, EC 2.8.3.5). Catalysed by 3-oxoacid CoA-transferase: oxct1a (141790280).
Acetoacetate => Acetoacetyl-CoA. ATP + Acetoacetate + CoA <=> AMP + Diphosphate + Acetoacetyl-CoA (R01357, EC 6.2.1.16). Catalysed by acetoacetyl-CoA synthetase: aacs (141790889).
Butanoyl-CoA => Crotonoyl-CoA. Butanoyl-CoA + FAD <=> FADH2 + Crotonoyl-CoA (R01175, EC 1.3.8.1). Catalysed by butyryl-CoA dehydrogenase: acads (141805023).
Crotonoyl-CoA <=> (S)-3-Hydroxybutanoyl-CoA. (S)-3-Hydroxybutanoyl-CoA <=> Crotonoyl-CoA + H2O (R03026, EC 4.2.1.17). Catalysed by enoyl-CoA hydratase: echs1 (141795073); enoyl-CoA hydratase / 3-hydroxyacyl-CoA dehydrogenase / 3,2-trans-enoyl-CoA isomerase: ehhadh (141807903); enoyl-CoA hydratase / long-chain 3-hydroxyacyl-CoA dehydrogenase: hadhaa (141801929), hadhab (141806343).
(S)-3-Hydroxybutanoyl-CoA <=> Acetoacetyl-CoA. (S)-3-Hydroxybutanoyl-CoA + NAD+ <=> Acetoacetyl-CoA + NADH + H+ (R01975, EC 1.1.1.35). Catalysed by 3-hydroxyacyl-CoA dehydrogenase: hadh (141808242); enoyl-CoA hydratase / 3-hydroxyacyl-CoA dehydrogenase / 3,2-trans-enoyl-CoA isomerase: ehhadh.
2-Oxoglutarate => 2-Hydroxyglutarate. 2-Hydroxyglutarate + FAD <=> 2-Oxoglutarate + FADH2 (R03534, EC 1.1.99.2). Catalysed by 2-hydroxyglutarate dehydrogenase: l2hgdh (141807001).

## Modules complete in this genome
GABA (gamma-Aminobutyrate) shunt (M00027)
